Target: Apobec3
Organism: Mus musculus (translated from human by orthology)
Evidence: text mining, prediction, high-throughput screens or automatic expansion of pathway diagrams; not curated as such by hand
Identifier: Q99J72
Protein name: DNA dC->dU-editing enzyme APOBEC-3

Text-mined or predicted regulation:
Znf263 (Zinc finger protein 263) regulates transcription of Apobec3 [ENCODE-proximal, PAZAR, DoRothEA confidence D; PMID 19887448]
Transcription factors without a cited paper, each regulates transcription of Apobec3: Cebpa, Ctcf, Esr1, Fos, Hnf4a, Tfap2c [PAZAR, DoRothEA confidence D]; Nfyb [IntAct, DoRothEA confidence D]; Spi1 [ENCODE-proximal]